One subsystem of Gut microbiome atlas model msp_1036, a genome-scale metabolic model of unclassified Dialister (metagenomic species pangenome msp_1036): 5 reactions.
The model file names no subsystems; reactions are grouped by the subsystem or pathway that their identifiers have in BiGG, VMH, KEGG or MetaCyc, so a group may be only a fragment of its pathway.

1. gamma-Amino-gamma-cyanobutanoate aminohydrolase, EC 3.5.5.1
   NH3 + L-Glutamate → 2 H2O + H+ + 4-Amino-4-cyanobutanoic acid  (cytosol)

2. amygdalin beta-glucosidase, EC 3.2.1.117
   H2O + (R)-Amygdalin → D-Glucose + (R)-Prunasin  (cytosol)

3. (R)-Prunasin beta-D-glucohydrolase, EC 3.2.1.118
   H2O + (R)-Prunasin → D-Glucose + Mandelonitrile  (cytosol)

4. alpha-Aminopropiononitrile aminohydrolase, EC 3.5.5.1
   NH3 + Alanine → 2 H2O + H+ + alpha-Aminopropiononitrile  (cytosol)

5. nitrilase, EC 3.5.5.1
   NH3 + L-Alanine → 2 H2O + H+ + alpha-Aminopropiononitrile  (cytosol)

Subsystem: Cyanoamino acid metabolism